A KEGG organism pathway
Organism: Candidatus Endolissoclinum faulkneri L2 (Prokaryotes > Bacteria > Alphaproteobacteria > Endolissoclinum)
Genes are placed on KEGG's reference pathway by orthology. The organism may not use every step.

Reaction sequence 1
1) Acetyl-[acyl-carrier protein] + Malonyl-[acyl-carrier protein] => Acetoacetyl-[acp]. Acetyl-[acyl-carrier protein] + Malonyl-[acyl-carrier protein] <=> Acetoacetyl-[acp] + CO2 + Acyl-carrier protein (R04355, EC 2.3.1.179, 2.3.1.41). Catalysed by 3-oxoacyl-[acyl-carrier-protein] synthase I: A1OE_113; 3-oxoacyl-[acyl-carrier-protein] synthase II: fabF (A1OE_689).
2) Acetoacetyl-[acp] <=> (3R)-3-Hydroxybutanoyl-[acyl-carrier protein]. (3R)-3-Hydroxybutanoyl-[acyl-carrier protein] + NADP+ <=> Acetoacetyl-[acp] + NADPH + H+ (R04533, EC 1.1.1.100). Catalysed by 3-oxoacyl-[acyl-carrier protein] reductase: fabG (A1OE_687).
3) (3R)-3-Hydroxybutanoyl-[acyl-carrier protein] <=> But-2-enoyl-[acyl-carrier protein]. (3R)-3-Hydroxybutanoyl-[acyl-carrier protein] <=> But-2-enoyl-[acyl-carrier protein] + H2O (R04428, EC 4.2.1.59). Catalysed by 3-hydroxyacyl-[acyl-carrier protein] dehydratase / trans-2-decenoyl-[acyl-carrier protein] isomerase: fabA (A1OE_112); 3-hydroxyacyl-[acyl-carrier-protein] dehydratase: fabZ (A1OE_823).
4) But-2-enoyl-[acyl-carrier protein] <=> Butyryl-[acp]. Butyryl-[acp] + NAD+ <=> But-2-enoyl-[acyl-carrier protein] + NADH + H+ (R04429, EC 1.3.1.9). Catalysed by enoyl-[acyl-carrier protein] reductase I: A1OE_114, fabI (A1OE_378). Alternatively: Butyryl-[acp] + NADP+ <=> But-2-enoyl-[acyl-carrier protein] + NADPH + H+ (R04430, EC 1.3.1.10). Catalysed by enoyl-[acyl-carrier protein] reductase I: A1OE_114, fabI.
5) Butyryl-[acp] + Malonyl-[acyl-carrier protein] => 3-Oxohexanoyl-[acp]. Butyryl-[acp] + Malonyl-[acyl-carrier protein] <=> 3-Oxohexanoyl-[acp] + CO2 + Acyl-carrier protein (R04952, EC 2.3.1.179, 2.3.1.41). Catalysed by 3-oxoacyl-[acyl-carrier-protein] synthase I: A1OE_113; 3-oxoacyl-[acyl-carrier-protein] synthase II: fabF.
6) 3-Oxohexanoyl-[acp] <=> (3R)-3-Hydroxyhexanoyl-[acyl-carrier protein]. (3R)-3-Hydroxyhexanoyl-[acyl-carrier protein] + NADP+ <=> 3-Oxohexanoyl-[acp] + NADPH + H+ (R04953, EC 1.1.1.100). Catalysed by 3-oxoacyl-[acyl-carrier protein] reductase: fabG.
7) (3R)-3-Hydroxyhexanoyl-[acyl-carrier protein] <=> trans-Hex-2-enoyl-[acp]. (3R)-3-Hydroxyhexanoyl-[acyl-carrier protein] <=> trans-Hex-2-enoyl-[acp] + H2O (R04954, EC 4.2.1.59). Catalysed by 3-hydroxyacyl-[acyl-carrier protein] dehydratase / trans-2-decenoyl-[acyl-carrier protein] isomerase: fabA; 3-hydroxyacyl-[acyl-carrier-protein] dehydratase: fabZ.
8) trans-Hex-2-enoyl-[acp] <=> Hexanoyl-[acp]. Hexanoyl-[acp] + NAD+ <=> trans-Hex-2-enoyl-[acp] + NADH + H+ (R04955, EC 1.3.1.9). Catalysed by enoyl-[acyl-carrier protein] reductase I: A1OE_114, fabI. Alternatively: Hexanoyl-[acp] + NADP+ <=> trans-Hex-2-enoyl-[acp] + NADPH + H+ (R04956, EC 1.3.1.10). Catalysed by enoyl-[acyl-carrier protein] reductase I: A1OE_114, fabI.
9) Hexanoyl-[acp] + Malonyl-[acyl-carrier protein] => 3-Oxooctanoyl-[acp]. Hexanoyl-[acp] + Malonyl-[acyl-carrier protein] <=> 3-Oxooctanoyl-[acp] + CO2 + Acyl-carrier protein (R04957, EC 2.3.1.179, 2.3.1.41). Catalysed by 3-oxoacyl-[acyl-carrier-protein] synthase I: A1OE_113; 3-oxoacyl-[acyl-carrier-protein] synthase II: fabF.
10) 3-Oxooctanoyl-[acp] <=> (3R)-3-Hydroxyoctanoyl-[acyl-carrier protein]. (3R)-3-Hydroxyoctanoyl-[acyl-carrier protein] + NADP+ <=> 3-Oxooctanoyl-[acp] + NADPH + H+ (R04536, EC 1.1.1.100). Catalysed by 3-oxoacyl-[acyl-carrier protein] reductase: fabG.
11) (3R)-3-Hydroxyoctanoyl-[acyl-carrier protein] <=> trans-Oct-2-enoyl-[acp]. (3R)-3-Hydroxyoctanoyl-[acyl-carrier protein] <=> trans-Oct-2-enoyl-[acp] + H2O (R04537, EC 4.2.1.59). Catalysed by 3-hydroxyacyl-[acyl-carrier protein] dehydratase / trans-2-decenoyl-[acyl-carrier protein] isomerase: fabA; 3-hydroxyacyl-[acyl-carrier-protein] dehydratase: fabZ.
12) trans-Oct-2-enoyl-[acp] <=> Octanoyl-[acp]. Octanoyl-[acp] + NAD+ <=> trans-Oct-2-enoyl-[acp] + NADH + H+ (R04958, EC 1.3.1.9). Catalysed by enoyl-[acyl-carrier protein] reductase I: A1OE_114, fabI. Alternatively: Octanoyl-[acp] + NADP+ <=> trans-Oct-2-enoyl-[acp] + NADPH + H+ (R04959, EC 1.3.1.10). Catalysed by enoyl-[acyl-carrier protein] reductase I: A1OE_114, fabI.
13) Octanoyl-[acp] + Malonyl-[acyl-carrier protein] => 3-Oxodecanoyl-[acp]. Octanoyl-[acp] + Malonyl-[acyl-carrier protein] <=> 3-Oxodecanoyl-[acp] + CO2 + Acyl-carrier protein (R04960, EC 2.3.1.179, 2.3.1.41). Catalysed by 3-oxoacyl-[acyl-carrier-protein] synthase I: A1OE_113; 3-oxoacyl-[acyl-carrier-protein] synthase II: fabF.
14) 3-Oxodecanoyl-[acp] <=> (3R)-3-Hydroxydecanoyl-[acyl-carrier protein]. (3R)-3-Hydroxydecanoyl-[acyl-carrier protein] + NADP+ <=> 3-Oxodecanoyl-[acp] + NADPH (R04534, EC 1.1.1.100). Catalysed by 3-oxoacyl-[acyl-carrier protein] reductase: fabG.
15) (3R)-3-Hydroxydecanoyl-[acyl-carrier protein] <=> trans-Dec-2-enoyl-[acp]. (3R)-3-Hydroxydecanoyl-[acyl-carrier protein] <=> trans-Dec-2-enoyl-[acp] + H2O (R04535, EC 4.2.1.59). Catalysed by 3-hydroxyacyl-[acyl-carrier protein] dehydratase / trans-2-decenoyl-[acyl-carrier protein] isomerase: fabA; 3-hydroxyacyl-[acyl-carrier-protein] dehydratase: fabZ.
16) trans-Dec-2-enoyl-[acp] <=> Decanoyl-[acp]. Decanoyl-[acp] + NAD+ <=> trans-Dec-2-enoyl-[acp] + NADH + H+ (R04961, EC 1.3.1.9). Catalysed by enoyl-[acyl-carrier protein] reductase I: A1OE_114, fabI. Alternatively: Decanoyl-[acp] + NADP+ <=> trans-Dec-2-enoyl-[acp] + NADPH + H+ (R04962, EC 1.3.1.10). Catalysed by enoyl-[acyl-carrier protein] reductase I: A1OE_114, fabI.
17) Decanoyl-[acp] + Malonyl-[acyl-carrier protein] => 3-Oxododecanoyl-[acp]. Decanoyl-[acp] + Malonyl-[acyl-carrier protein] <=> 3-Oxododecanoyl-[acp] + CO2 + Acyl-carrier protein (R04963, EC 2.3.1.179, 2.3.1.41). Catalysed by 3-oxoacyl-[acyl-carrier-protein] synthase I: A1OE_113; 3-oxoacyl-[acyl-carrier-protein] synthase II: fabF.
18) 3-Oxododecanoyl-[acp] <=> (3R)-3-Hydroxydodecanoyl-[acyl-carrier protein]. (3R)-3-Hydroxydodecanoyl-[acyl-carrier protein] + NADP+ <=> 3-Oxododecanoyl-[acp] + NADPH + H+ (R04964, EC 1.1.1.100). Catalysed by 3-oxoacyl-[acyl-carrier protein] reductase: fabG.
19) (3R)-3-Hydroxydodecanoyl-[acyl-carrier protein] <=> trans-Dodec-2-enoyl-[acp]. (3R)-3-Hydroxydodecanoyl-[acyl-carrier protein] <=> trans-Dodec-2-enoyl-[acp] + H2O (R04965, EC 4.2.1.59). Catalysed by 3-hydroxyacyl-[acyl-carrier protein] dehydratase / trans-2-decenoyl-[acyl-carrier protein] isomerase: fabA; 3-hydroxyacyl-[acyl-carrier-protein] dehydratase: fabZ.
20) trans-Dodec-2-enoyl-[acp] <=> Dodecanoyl-[acyl-carrier protein]. Dodecanoyl-[acyl-carrier protein] + NAD+ <=> trans-Dodec-2-enoyl-[acp] + NADH + H+ (R04724, EC 1.3.1.9). Catalysed by enoyl-[acyl-carrier protein] reductase I: A1OE_114, fabI. Alternatively: Dodecanoyl-[acyl-carrier protein] + NADP+ <=> trans-Dodec-2-enoyl-[acp] + NADPH + H+ (R04725, EC 1.3.1.10). Catalysed by enoyl-[acyl-carrier protein] reductase I: A1OE_114, fabI.
21) Dodecanoyl-[acyl-carrier protein] + Malonyl-[acyl-carrier protein] => 3-Oxotetradecanoyl-[acp]. Dodecanoyl-[acyl-carrier protein] + Malonyl-[acyl-carrier protein] <=> 3-Oxotetradecanoyl-[acp] + CO2 + Acyl-carrier protein (R04726, EC 2.3.1.179, 2.3.1.41). Catalysed by 3-oxoacyl-[acyl-carrier-protein] synthase I: A1OE_113; 3-oxoacyl-[acyl-carrier-protein] synthase II: fabF.
22) 3-Oxotetradecanoyl-[acp] <=> (3R)-3-Hydroxytetradecanoyl-[acyl-carrier protein]. (3R)-3-Hydroxytetradecanoyl-[acyl-carrier protein] + NADP+ <=> 3-Oxotetradecanoyl-[acp] + NADPH + H+ (R04566, EC 1.1.1.100). Catalysed by 3-oxoacyl-[acyl-carrier protein] reductase: fabG.
23) (3R)-3-Hydroxytetradecanoyl-[acyl-carrier protein] <=> trans-Tetradec-2-enoyl-[acp]. (3R)-3-Hydroxytetradecanoyl-[acyl-carrier protein] <=> trans-Tetradec-2-enoyl-[acp] + H2O (R04568, EC 4.2.1.59). Catalysed by 3-hydroxyacyl-[acyl-carrier protein] dehydratase / trans-2-decenoyl-[acyl-carrier protein] isomerase: fabA; 3-hydroxyacyl-[acyl-carrier-protein] dehydratase: fabZ.
24) trans-Tetradec-2-enoyl-[acp] <=> Tetradecanoyl-[acp]. Tetradecanoyl-[acp] + NAD+ <=> trans-Tetradec-2-enoyl-[acp] + NADH + H+ (R04966, EC 1.3.1.9). Catalysed by enoyl-[acyl-carrier protein] reductase I: A1OE_114, fabI. Alternatively: Tetradecanoyl-[acp] + NADP+ <=> trans-Tetradec-2-enoyl-[acp] + NADPH + H+ (R04967, EC 1.3.1.10). Catalysed by enoyl-[acyl-carrier protein] reductase I: A1OE_114, fabI.
25) Tetradecanoyl-[acp] + Malonyl-[acyl-carrier protein] => 3-Oxohexadecanoyl-[acp]. Tetradecanoyl-[acp] + Malonyl-[acyl-carrier protein] <=> 3-Oxohexadecanoyl-[acp] + CO2 + Acyl-carrier protein (R04968, EC 2.3.1.179, 2.3.1.41). Catalysed by 3-oxoacyl-[acyl-carrier-protein] synthase I: A1OE_113; 3-oxoacyl-[acyl-carrier-protein] synthase II: fabF.
26) 3-Oxohexadecanoyl-[acp] <=> (3R)-3-Hydroxypalmitoyl-[acyl-carrier protein]. (3R)-3-Hydroxypalmitoyl-[acyl-carrier protein] + NADP+ <=> 3-Oxohexadecanoyl-[acp] + NADPH + H+ (R04543, EC 1.1.1.100). Catalysed by 3-oxoacyl-[acyl-carrier protein] reductase: fabG.
27) (3R)-3-Hydroxypalmitoyl-[acyl-carrier protein] <=> trans-Hexadec-2-enoyl-[acp]. (3R)-3-Hydroxypalmitoyl-[acyl-carrier protein] <=> trans-Hexadec-2-enoyl-[acp] + H2O (R04544, EC 4.2.1.59). Catalysed by 3-hydroxyacyl-[acyl-carrier protein] dehydratase / trans-2-decenoyl-[acyl-carrier protein] isomerase: fabA; 3-hydroxyacyl-[acyl-carrier-protein] dehydratase: fabZ.
28) trans-Hexadec-2-enoyl-[acp] <=> Hexadecanoyl-[acp]. Hexadecanoyl-[acp] + NAD+ <=> trans-Hexadec-2-enoyl-[acp] + NADH + H+ (R04969, EC 1.3.1.9). Catalysed by enoyl-[acyl-carrier protein] reductase I: A1OE_114, fabI. Alternatively: Hexadecanoyl-[acp] + NADP+ <=> trans-Hexadec-2-enoyl-[acp] + NADPH + H+ (R04970, EC 1.3.1.10). Catalysed by enoyl-[acyl-carrier protein] reductase I: A1OE_114, fabI.

Reaction sequence 2 (genes listed for only part of it)
1) Acetyl-CoA <=> Malonyl-CoA. ATP + Acetyl-CoA + HCO3- <=> ADP + Orthophosphate + Malonyl-CoA (R00742, EC 6.4.1.2). Catalysed by acetyl-CoA carboxylase, biotin carboxylase subunit: accC (A1OE_1180); acetyl-CoA carboxylase carboxyl transferase subunit alpha: accA (A1OE_576); acetyl-CoA carboxylase carboxyl transferase subunit beta: accD (A1OE_573); acetyl-CoA carboxylase biotin carboxyl carrier protein: accB (A1OE_1179).
2) Malonyl-CoA => Malonyl-[acyl-carrier protein]. Reaction R01626. No gene is listed for this step.
3) From the substrate of step 1: Acetyl-CoA => Acetyl-[acyl-carrier protein]. Reaction R01624. No gene is listed for this step.
4) Acetyl-[acyl-carrier protein] + Malonyl-[acyl-carrier protein] => Acetoacetyl-[acp]. Reaction R04355 (A1OE_113, fabF), as in step 1 of reaction sequence 1.
Alternative to steps 3-4: Acetyl-CoA + Malonyl-[acyl-carrier protein] => Acetoacetyl-[acp]. Acetyl-CoA + Malonyl-[acyl-carrier protein] <=> Acetoacetyl-[acp] + CoA + CO2 (R10707, EC 2.3.1.180). Catalysed by 3-oxoacyl-[acyl-carrier-protein] synthase III: fabH (A1OE_855).

Further reactions
Acyl-[acyl-carrier protein] + Malonyl-[acyl-carrier protein] => 3-Oxoacyl-[acyl-carrier protein]. Acyl-[acyl-carrier protein] + Malonyl-[acyl-carrier protein] <=> 3-Oxoacyl-[acyl-carrier protein] + CO2 + Acyl-carrier protein (R02768, EC 2.3.1.179, 2.3.1.41). Catalysed by 3-oxoacyl-[acyl-carrier-protein] synthase I: A1OE_113; 3-oxoacyl-[acyl-carrier-protein] synthase II: fabF.
3-Oxoacyl-[acyl-carrier protein] <=> (3R)-3-Hydroxyacyl-[acyl-carrier protein]. (3R)-3-Hydroxyacyl-[acyl-carrier protein] + NADP+ <=> 3-Oxoacyl-[acyl-carrier protein] + NADPH + H+ (R02767, EC 1.1.1.100). Catalysed by 3-oxoacyl-[acyl-carrier protein] reductase: fabG.
(3R)-3-Hydroxyacyl-[acyl-carrier protein] <=> trans-2,3-Dehydroacyl-[acyl-carrier protein]. (3R)-3-Hydroxyacyl-[acyl-carrier protein] <=> trans-2,3-Dehydroacyl-[acyl-carrier protein] + H2O (R10208, EC 4.2.1.59). Catalysed by 3-hydroxyacyl-[acyl-carrier protein] dehydratase / trans-2-decenoyl-[acyl-carrier protein] isomerase: fabA; 3-hydroxyacyl-[acyl-carrier-protein] dehydratase: fabZ.
trans-2,3-Dehydroacyl-[acyl-carrier protein] <=> Acyl-[acyl-carrier protein]. Acyl-[acyl-carrier protein] + NAD+ <=> trans-2,3-Dehydroacyl-[acyl-carrier protein] + NADH + H+ (R01403, EC 1.3.1.9). Catalysed by enoyl-[acyl-carrier protein] reductase I: A1OE_114, fabI.
trans-2,3-Dehydroacyl-[acyl-carrier protein] <=> Acyl-[acyl-carrier protein]. Acyl-[acyl-carrier protein] + NADP+ <=> trans-2,3-Dehydroacyl-[acyl-carrier protein] + NADPH + H+ (R01404, EC 1.3.1.10). Catalysed by enoyl-[acyl-carrier protein] reductase I: A1OE_114, fabI.
Hexadecanoyl-[acp] + Malonyl-[acyl-carrier protein] => 3-Oxostearoyl-[acp]. Hexadecanoyl-[acp] + Malonyl-[acyl-carrier protein] <=> 3-Oxostearoyl-[acp] + Acyl-carrier protein + CO2 (R07762, EC 2.3.1.179, 2.3.1.41). Catalysed by 3-oxoacyl-[acyl-carrier-protein] synthase I: A1OE_113; 3-oxoacyl-[acyl-carrier-protein] synthase II: fabF.
3-Oxostearoyl-[acp] <=> (3R)-3-Hydroxyoctadecanoyl-[acyl-carrier protein]. 3-Oxostearoyl-[acp] + NADPH + H+ <=> (3R)-3-Hydroxyoctadecanoyl-[acyl-carrier protein] + NADP+ (R07763, EC 1.1.1.100). Catalysed by 3-oxoacyl-[acyl-carrier protein] reductase: fabG.
(3R)-3-Hydroxyoctadecanoyl-[acyl-carrier protein] <=> (2E)-Octadecenoyl-[acp]. (3R)-3-Hydroxyoctadecanoyl-[acyl-carrier protein] <=> (2E)-Octadecenoyl-[acp] + H2O (R07764, EC 2.3.1.-, 4.2.1.-). Catalysed by 3-hydroxyacyl-[acyl-carrier-protein] dehydratase: fabZ.
(2E)-Octadecenoyl-[acp] <=> Octadecanoyl-[acyl-carrier protein]. (2E)-Octadecenoyl-[acp] + NADH + H+ <=> Octadecanoyl-[acyl-carrier protein] + NAD+ (R07765, EC 1.3.1.9). Catalysed by enoyl-[acyl-carrier protein] reductase I: A1OE_114, fabI.
trans-Dec-2-enoyl-[acp] <=> cis-Dec-3-enoyl-[acp] (R07639, EC 5.3.3.14). Catalysed by 3-hydroxyacyl-[acyl-carrier protein] dehydratase / trans-2-decenoyl-[acyl-carrier protein] isomerase: fabA.

Other genes on the map
A1OE_688: acylcarrier protein [K02078]

Name of this pathway: Fatty acid biosynthesis - Candidatus Endolissoclinum faulkneri L2
KEGG pathway thal00061
Class: Metabolism > Lipid metabolism

Modules complete in this genome
Fatty acid biosynthesis, elongation (M00083)
